Amino acid metabolism > degradation > aromatic amino acid > tyrosine > homogentisate dioxygenase
Malus domestica, MapMan bin assignment (PLAZA 5.0)

Identifier: 4.2.8.4.2
Parent bin: Amino acid metabolism > degradation > aromatic amino acid > tyrosine

Genes assigned to this bin (2):
- MD03G1237300
- MD03G1237500
